CTP biosynthesis via salvage pathway in Mus caroli

Class: Pyrimidine metabolism. Proteins placed by automatic annotation (unreviewed entries).

Sub-pathway: CTP from cytidine
Step 1 of 3: uridine/cytidine kinase (EC 2.7.1.48). Genes: Uckl1 (A0A6P5PDZ6), Uck2 (A0A6P5PV91)
  uridine + ATP = UMP + ADP + H(+) [RHEA:16825]
  cytidine + ATP = CMP + ADP + H(+) [RHEA:24674]
Step 1 of 3: uridine/cytidine kinase (EC 2.7.1.48). Genes: Uckl1 (A0A6P5PC89), Uck2 (A0A6P5PJ92), Uck1 (A0A6P5R4G8)
  cytidine + ATP = CMP + ADP + H(+) [RHEA:24674]
  uridine + ATP = UMP + ADP + H(+) [RHEA:16825]
